Purine nucleoside salvage in Neolewinella marina

Class: Purine metabolism. Proteins placed by automatic annotation (unreviewed entries).

Other members. Genes: CGL56_17000 (A0A2G0CBD6)
